Alginate biosynthesis in Pontibacter ummariensis

Class: Glycan biosynthesis. Proteins placed by automatic annotation (unreviewed entries).

Other members. Genes: SAMN06296052_11122 (A0A239GER8)
